Organism: Medicago truncatula
Source: MapMan bin assignment (PLAZA 5.0)

Genes assigned to this bin (6):
Medtr1040s0010, Medtr2g036390, Medtr4g064893, Medtr6g463330, Medtr7g093290, Medtr8g024240

MapMan bin: Solute transport > carrier-mediated transport > CDF superfamily > CDF family > zinc cation transporter (Zn-CDF)
Identifier: 24.2.9.2.3
Parent bin: Solute transport > carrier-mediated transport > CDF superfamily > CDF family
